Organism: Glycine max
Source: MapMan bin assignment (PLAZA 5.0)

Genes assigned to this bin (3):
- LOC100819776 (probable pre-mRNA-splicing factor ATP-dependent RNA helicase DEAH2)
- LOC100807162 (probable pre-mRNA-splicing factor ATP-dependent RNA helicase DEAH2)
- LOC100817506 (probable pre-mRNA-splicing factor ATP-dependent RNA helicase DEAH2)

MapMan bin: RNA processing > pre-mRNA splicing > spliceosome assembly and disassembly > Intron-Lariat Spliceosome (ILS) complex > helicase component Prp43
Identifier: 16.2.7.3.3
Parent bin: RNA processing > pre-mRNA splicing > spliceosome assembly and disassembly > Intron-Lariat Spliceosome (ILS) complex
